Mitochondrial fatty acid beta-oxidation in Erpornis zantholeuca

Class: Lipid metabolism. Proteins placed by automatic annotation (unreviewed entries).

Member: long-chain-acyl-CoA dehydrogenase (EC 1.3.8.8). Genes: Acadl (ERPZAN_R02757, A0A7L2XTV5)
  hexanoyl-CoA + oxidized [electron-transfer flavoprotein] + H(+) = (2E)-hexenoyl-CoA + reduced [electron-transfer flavoprotein] [RHEA:43464]
  oxidized [electron-transfer flavoprotein] + hexadecanoyl-CoA + H(+) = (2E)-hexadecenoyl-CoA + reduced [electron-transfer flavoprotein] [RHEA:43448]
  tetradecanoyl-CoA + oxidized [electron-transfer flavoprotein] + H(+) = (2E)-tetradecenoyl-CoA + reduced [electron-transfer flavoprotein] [RHEA:47316]
  dodecanoyl-CoA + oxidized [electron-transfer flavoprotein] + H(+) = (2E)-dodecenoyl-CoA + reduced [electron-transfer flavoprotein] [RHEA:47296]
  decanoyl-CoA + oxidized [electron-transfer flavoprotein] + H(+) = (2E)-decenoyl-CoA + reduced [electron-transfer flavoprotein] [RHEA:48176]
  octanoyl-CoA + oxidized [electron-transfer flavoprotein] + H(+) = (2E)-octenoyl-CoA + reduced [electron-transfer flavoprotein] [RHEA:48180]
  a long-chain 2,3-saturated fatty acyl-CoA + oxidized [electron-transfer flavoprotein] + H(+) = a long-chain (2E)-enoyl-CoA + reduced [electron-transfer flavoprotein] [RHEA:17721]
  eicosanoyl-CoA + oxidized [electron-transfer flavoprotein] + H(+) = (2E)-eicosenoyl-CoA + reduced [electron-transfer flavoprotein] [RHEA:47236]
  octadecanoyl-CoA + oxidized [electron-transfer flavoprotein] + H(+) = (2E)-octadecenoyl-CoA + reduced [electron-transfer flavoprotein] [RHEA:47240]
  oxidized [electron-transfer flavoprotein] + (9Z)-octadecenoyl-CoA + H(+) = (2E,9Z)-octadecadienoyl-CoA + reduced [electron-transfer flavoprotein] [RHEA:47300]
  docosanoyl-CoA + oxidized [electron-transfer flavoprotein] + H(+) = (2E)-docosenoyl-CoA + reduced [electron-transfer flavoprotein] [RHEA:47228]
  (5Z)-tetradecenoyl-CoA + oxidized [electron-transfer flavoprotein] + H(+) = (2E,5Z)-tetradecadienoyl-CoA + reduced [electron-transfer flavoprotein] [RHEA:47448]
  tetracosanoyl-CoA + oxidized [electron-transfer flavoprotein] + H(+) = (2E)-tetracosenoyl-CoA + reduced [electron-transfer flavoprotein] [RHEA:47232]
